Organism: Capsicum annuum
Source: MapMan bin assignment (PLAZA 5.0)

Genes assigned to this bin (6):
CAN.G100.65, CAN.G1081.6, CAN.G1132.5, CAN.G1389.22, CAN.G154.8, CAN.G52.12

MapMan bin: Protein modification > phosphorylation > TKL protein kinase superfamily > protein kinase (Extensin)
Identifier: 18.4.1.18
Parent bin: Protein modification > phosphorylation > TKL protein kinase superfamily
